# Propanoate metabolism - Malus domestica (apple)
KEGG pathway mdm00640
Organism: Malus domestica (apple) (Eukaryotes > Plants > Eudicots > Rose family)
Projected from a reference pathway through KEGG orthologs, so not all of it need apply to this organism.
Class: Metabolism > Carbohydrate metabolism

Malonate semialdehyde pathway, propanoyl-CoA => acetyl-CoA (module M00013, partly present):
Step 1: Propanoyl-CoA <=> Propenoyl-CoA. Propanoyl-CoA + Oxygen <=> Propenoyl-CoA + Hydrogen peroxide (R12356, EC 1.3.3.6). Catalysed by acyl-CoA oxidase: 103401681, 103405633, 103408450, 103432990, 103433701, 103452467, 103452966.
Step 2: Propenoyl-CoA <=> 3-Hydroxypropionyl-CoA. 3-Hydroxypropionyl-CoA <=> Propenoyl-CoA + H2O (R03045, EC 4.2.1.17). Catalysed by enoyl-CoA hydratase: 103433207.
Step 3: 3-Hydroxypropionyl-CoA => 3-Hydroxypropanoate. 3-Hydroxypropanoate + CoA <=> 3-Hydroxypropionyl-CoA + H2O (R03158, EC 3.1.2.4). Catalysed by 3-hydroxyisobutyryl-CoA hydrolase: 103400579, 103407846, 103412694, 103418030, 103421010, 103426716, 103439021, 103442703, 103443175, 103449446.
Step 4: 3-Hydroxypropanoate <=> 3-Oxopropanoate. 3-Hydroxypropanoate + NAD+ <=> 3-Oxopropanoate + NADH + H+ (R01608, EC 1.1.1.59). Catalysed by 3-hydroxyisobutyrate/3-hydroxypropionate dehydrogenase: 103435630.
Step 5: 3-Oxopropanoate => Acetyl-CoA. 3-Oxopropanoate + CoA + NAD+ <=> Acetyl-CoA + CO2 + NADH + H+ (R00705, EC 1.2.1.18, 1.2.1.27). Catalysed by malonate-semialdehyde dehydrogenase (acetylating) / methylmalonate-semialdehyde dehydrogenase: 103401538, 103444101. Alternatively: 3-Oxopropanoate + CoA + NADP+ <=> Acetyl-CoA + CO2 + NADPH + H+ (R00706, EC 1.2.1.18). Catalysed by malonate-semialdehyde dehydrogenase (acetylating) / methylmalonate-semialdehyde dehydrogenase: 103401538, 103444101.

Further reactions:
* (2S,3R)-3-Hydroxybutane-1,2,3-tricarboxylate <=> Succinate. (2S,3R)-3-Hydroxybutane-1,2,3-tricarboxylate <=> Pyruvate + Succinate (R00409, EC 4.1.3.30). Catalysed by isocitrate/methylisocitrate lyase: 103404799, 103442594.
* Propanoyl-CoA <=> Propionyladenylate. Propionyladenylate + CoA <=> AMP + Propanoyl-CoA (R00926, EC 6.2.1.1). Catalysed by acetyl-CoA synthetase: 103416930, 103442064.
* Propionyladenylate <=> Propanoate. ATP + Propanoate <=> Diphosphate + Propionyladenylate (R01354, EC 6.2.1.1). Catalysed by acetyl-CoA synthetase: 103416930, 103442064.
* Thiamin diphosphate + 2-Oxobutanoate => 2-(alpha-Hydroxypropyl)thiamine diphosphate. 2-Oxobutanoate + Thiamin diphosphate <=> 2-(alpha-Hydroxypropyl)thiamine diphosphate + CO2 (R10996, EC 1.2.4.4). Catalysed by 2-oxoisovalerate dehydrogenase E1 component subunit alpha: 103401787, 103415518; 2-oxoisovalerate dehydrogenase E1 component subunit beta: 103418650, 103446967.
* 2-(alpha-Hydroxypropyl)thiamine diphosphate + Enzyme N6-(lipoyl)lysine <=> Enzyme N6-(S-propyldihydrolipoyl)lysine + Thiamin diphosphate (R10997, EC 1.2.4.4). Catalysed by 2-oxoisovalerate dehydrogenase E1 component subunit alpha: 103401787, 103415518; 2-oxoisovalerate dehydrogenase E1 component subunit beta: 103418650, 103446967.
* Enzyme N6-(S-propyldihydrolipoyl)lysine => Enzyme N6-(dihydrolipoyl)lysine + Propanoyl-CoA. Propanoyl-CoA + Enzyme N6-(dihydrolipoyl)lysine <=> CoA + Enzyme N6-(S-propyldihydrolipoyl)lysine (R10998, EC 2.3.1.168). Catalysed by 2-oxoisovalerate dehydrogenase E2 component (dihydrolipoyl transacylase): 103416775.
* Enzyme N6-(dihydrolipoyl)lysine => Enzyme N6-(lipoyl)lysine. Enzyme N6-(dihydrolipoyl)lysine + NAD+ <=> Enzyme N6-(lipoyl)lysine + NADH + H+ (R07618, EC 1.8.1.4). Catalysed by dihydrolipoyl dehydrogenase: 103403556, 103423928, 103432166, 139190601.
* Acetyl-CoA => Malonyl-CoA. ATP + Acetyl-CoA + HCO3- <=> ADP + Orthophosphate + Malonyl-CoA (R00742, EC 6.4.1.2). Catalysed by acetyl-CoA carboxylase, biotin carboxylase subunit: 103416903, 103427253, 103453644, 114821664; acetyl-CoA carboxylase carboxyl transferase subunit alpha: 103419374, 103450531; acetyl-CoA carboxylase carboxyl transferase subunit beta: accD (71430836); acetyl-CoA carboxylase biotin carboxyl carrier protein: 103442406, 114819114; acetyl-CoA carboxylase / biotin carboxylase 1: 103420422, 103438249.
* Malonyl-CoA => Acetyl-CoA. Malonyl-CoA <=> Acetyl-CoA + CO2 (R00233, EC 4.1.1.9). Catalysed by malonyl-CoA decarboxylase: 103434476.
* (S)-Methylmalonate semialdehyde => Propanoyl-CoA. (S)-Methylmalonate semialdehyde + CoA + NAD+ <=> Propanoyl-CoA + CO2 + NADH + H+ (R00935, EC 1.2.1.27). Catalysed by malonate-semialdehyde dehydrogenase (acetylating) / methylmalonate-semialdehyde dehydrogenase: 103401538, 103444101.
* Succinate <=> Succinyl-CoA. GTP + Succinate + CoA <=> GDP + Orthophosphate + Succinyl-CoA (R00432, EC 6.2.1.4). Catalysed by succinyl-CoA synthetase alpha subunit: 103438297, 103455699; succinyl-CoA synthetase beta subunit: 103428008, 103445597.
* 2-Hydroxybutanoic acid <=> 2-Oxobutanoate. 2-Hydroxybutanoic acid + NAD+ <=> 2-Oxobutanoate + NADH + H+ (R01000, EC 1.1.1.27). Catalysed by L-lactate dehydrogenase: 103403474, 139197002.

Compounds on the reference map, across all species:
Acetyl-CoA; Oxaloacetate; Succinate; Thiamin diphosphate; Malonyl-CoA; Succinyl-CoA; beta-Alanine; Propanoyl-CoA; 2-Oxobutanoate; Glycerone phosphate; Propanoate; (S)-Lactate; 3-Oxopropanoate; (S)-Lactaldehyde; Propanal; Acrylic acid; Methylglyoxal; Propane-1,2-diol; (S)-Methylmalonyl-CoA; Propynoate; Lactoyl-CoA; Propenoyl-CoA; 3-Hydroxypropanoate; (R)-Methylmalonyl-CoA; Methylmalonate; 2-Methylcitrate; beta-Alanyl-CoA; Propanoyl phosphate; (Z)-But-2-ene-1,2,3-tricarboxylate; (2S,3R)-3-Hydroxybutane-1,2,3-tricarboxylate; Hydroxyacetone; 3-Hydroxypropionyl-CoA; Propane-1-ol; Propionyladenylate; 2-Hydroxybutanoic acid; 3-Oxopropionyl-CoA; (S)-Methylmalonate semialdehyde; Enzyme N6-(lipoyl)lysine; Enzyme N6-(dihydrolipoyl)lysine; 2-(alpha-Hydroxypropyl)thiamine diphosphate; Enzyme N6-(S-propyldihydrolipoyl)lysine; 2-Methyl-trans-aconitate

Related pathways:
* Glycolysis / Gluconeogenesis; Citrate cycle (TCA cycle); Glycine, serine and threonine metabolism; Cysteine and methionine metabolism; Valine, leucine and isoleucine degradation; beta-Alanine metabolism; Pyruvate metabolism; C5-Branched dibasic acid metabolism; Pantothenate and CoA biosynthesis
